Glutathione biosynthesis in Ancylobacter aquaticus

Class: Sulfur metabolism. Proteins placed by automatic annotation (unreviewed entries).

Sub-pathway: glutathione from L-cysteine and L-glutamate
Step 2 of 2: glutathione synthase (EC 6.3.2.3). Genes: gshB (EV667_0068, A0A4R1I7C7)
  gamma-L-glutamyl-L-cysteine + glycine + ATP = glutathione + ADP + phosphate + H(+) [RHEA:13557]
